(S)-allantoin degradation in Sphaerisporangium album

Class: Nitrogen metabolism. Proteins placed by automatic annotation (unreviewed entries).

Sub-pathway: (S)-ureidoglycolate from allantoate (aminidohydrolase route)
Step 1 of 1: allantoicase (EC 3.5.3.4). Genes: alc (DQ384_24810, A0A367FD94), alc (DQ384_03150, A0A367FT35)
  allantoate + H2O = (S)-ureidoglycolate + urea [RHEA:11016]
